# Two-component system - Blautia hansenii
KEGG pathway bhan02020
Organism: Blautia hansenii (Prokaryotes > Bacteria > Clostridia > Blautia)
Projected from a reference pathway through KEGG orthologs, so not all of it need apply to this organism.
Class: Environmental Information Processing > Signal transduction

Interactions and regulation (reference wiring, genes placed by orthology)
* Orthophosphate is linked to CGC63_13890 [phoR] (relation type not given).
* CGC63_13890 [phoR] activates CGC63_03200 [phoB1]/CGC63_13895 [phoB1] by phosphorylation.
* Potassium cation activates CGC63_03020 [kdpD]/CGC63_13335 [kdpD]/CGC63_13340 [kdpD].
* CGC63_03020 [kdpD]/CGC63_13335 [kdpD]/CGC63_13340 [kdpD] activates CGC63_03025 [kdpE]/CGC63_13330 [kdpE] by phosphorylation.
* CGC63_03025 [kdpE]/CGC63_13330 [kdpE] induces expression of CGC63_13355 [kdpA], kdpB and CGC63_13345 [kdpC].
* Bacitracin is linked to the complex of CGC63_04655 [braE] + CGC63_04650 [braD] (relation type not given).
* CGC63_09100 [vanSB] activates CGC63_07010 [vanRC] by phosphorylation.
* CGC63_07010 [vanRC] induces expression of CGC63_00260 [vanY]/CGC63_02995 [vanY]/CGC63_14700 [vanY].
* CGC63_13315 [nisK] activates CGC63_13320 [nisR] by phosphorylation.
* CGC63_13320 [nisR] induces expression of CGC63_13315 [nisK] and CGC63_13320 [nisR].
* CGC63_00275 [yesM] group (CGC63_00275 [yesM], CGC63_02985 [yesM], CGC63_08145 [yesM], CGC63_13670 [yesM], CGC63_14835 [yesM]) activates CGC63_00280 [yesN] group (CGC63_00280 [yesN], CGC63_02990 [yesN], CGC63_08150 [yesN], CGC63_13675 [yesN], CGC63_14855 [yesN]) by phosphorylation.
* CGC63_04655 [braE] activates CGC63_04645 [braS]/CGC63_12375 [braS].
* CGC63_04645 [braS]/CGC63_12375 [braS] activates CGC63_04640 [braR]/CGC63_12380 [braR] by phosphorylation.
* CGC63_04640 [braR]/CGC63_12380 [braR] induces expression of CGC63_04650 [braD], CGC63_04655 [braE], CGC63_12370 [bceA] and CGC63_12365 [bceB].

Genes
* CGC63_13890: histidine kinase [K07636; EC 2.7.13.3]
* CGC63_03200: DNA-binding response regulator [K07658]
* CGC63_13895: DNA-binding response regulator [K07658]
* CGC63_13980: phosphate ABC transporter substrate-binding protein [K02040]
* CGC63_02415: serine protease [K04771; EC 3.4.21.107]
* CGC63_04205: serine protease [K04771; EC 3.4.21.107]
* CGC63_03020: sensor histidine kinase KdpD [K07646; EC 2.7.13.3]
* CGC63_13335: sensor histidine kinase [K07646; EC 2.7.13.3]
* CGC63_13340: sensor histidine kinase KdpD [K07646; EC 2.7.13.3]
* CGC63_03025: DNA-binding response regulator [K07667]
* CGC63_13330: DNA-binding response regulator [K07667]
* CGC63_13355: potassium-transporting ATPase subunit KdpA [K01546]
* kdpB (CGC63_13350): K(+)-transporting ATPase subunit [K01547; EC 7.2.2.6]
* CGC63_13345: potassium-transporting ATPase subunit KdpC [K01548]
* CGC63_02405: DNA-binding response regulator [K07775]
* CGC63_09105: DNA-binding response regulator [K07775]
* CGC63_00005: chromosomal replication initiator protein DnaA [K02313]
* CGC63_12370: ABC transporter ATP-binding protein [K11631]
* CGC63_12365: ABC transporter permease [K11632]
* CGC63_04655: ABC transporter permease [K19084]
* CGC63_04650: ABC transporter ATP-binding protein [K19083]
* CGC63_04645: sensor histidine kinase [K19081; EC 2.7.13.3]
* CGC63_12375: sensor histidine kinase [K19081; EC 2.7.13.3]
* CGC63_04640: DNA-binding response regulator [K19082]
* CGC63_12380: DNA-binding response regulator [K19082]
* CGC63_06900: sensor histidine kinase [K14982; EC 2.7.13.3]
* CGC63_09100: two-component sensor histidine kinase [K18345; EC 2.7.13.3]
* CGC63_07010: DNA-binding response regulator [K18349]
* CGC63_00260: D-alanyl-D-alanine carboxypeptidase [K07260; EC 3.4.17.14]
* CGC63_02995: D-Ala-D-Ala carboxypeptidase VanY [K07260; EC 3.4.17.14]
* CGC63_14700: D-alanyl-D-alanine carboxypeptidase [K07260; EC 3.4.17.14]
* CGC63_13315: sensor histidine kinase [K20487; EC 2.7.13.3]
* CGC63_13320: DNA-binding response regulator [K20488]
* spo0A (CGC63_10630): sporulation transcription factor Spo0A [K07699]
* citC (CGC63_11355): [citrate (pro-3S)-lyase] ligase [K01910; EC 6.2.1.22]
* citD (CGC63_11325): citrate lyase acyl carrier protein [K01646]
* CGC63_11320: CoA ester lyase [K01644; EC 4.1.3.34]
* citF (CGC63_11315): citrate lyase subunit alpha [K01643; EC 2.8.3.10]
* citX (CGC63_11360): citrate lyase holo-[acyl-carrier protein] synthase [K13927; EC 2.7.7.61, 2.4.2.52]
* CGC63_01925: NAD-dependent malic enzyme [K00027; EC 1.1.1.38]
* CGC63_06815: NAD-dependent malic enzyme [K00027; EC 1.1.1.38]
* CGC63_13760: holin, BlyA family protein [K02651]
* CGC63_13775: pilus assembly protein [K02283; EC 7.4.2.8]
* CGC63_13770: type II secretion protein F [K12510]
* CGC63_13765: type II secretion protein F [K12511]
* CGC63_12670: glutamine synthetase type III [K01915; EC 6.3.1.2]
* CGC63_13935: glutamine synthetase type III [K01915; EC 6.3.1.2]
* CGC63_13955: glutamine synthetase [K01915; EC 6.3.1.2]
* rpoN (CGC63_04705): RNA polymerase sigma-54 factor [K03092]
* CGC63_10905: ABC transporter substrate-binding protein [K11688]
* CGC63_10900: TRAP transporter small permease [K11689]
* CGC63_10895: TRAP transporter large permease [K11690]
* CGC63_14005: Crp/Fnr family transcriptional regulator [K10914]
* glsA (CGC63_05890): glutaminase [K01425; EC 3.5.1.2]
* CGC63_00275: sensor histidine kinase [K07718; EC 2.7.13.3]
* CGC63_02985: sensor histidine kinase [K07718; EC 2.7.13.3]
* CGC63_08145: sensor histidine kinase [K07718; EC 2.7.13.3]
* CGC63_13670: histidine kinase [K07718; EC 2.7.13.3]
* CGC63_14835: two-component sensor histidine kinase [K07718; EC 2.7.13.3]
* CGC63_00280: DNA-binding response regulator [K07720]
* CGC63_02990: DNA-binding response regulator [K07720]
* CGC63_08150: DNA-binding response regulator [K07720]
* CGC63_13675: DNA-binding response regulator [K07720]
* CGC63_14855: AraC family transcriptional regulator [K07720]
* CGC63_06110: low molecular weight phosphotyrosine protein phosphatase [K25307; EC 3.1.3.48]
